# Glycolysis / Gluconeogenesis - Candidatus Vesicomyidisocius calyptogenae
KEGG pathway vok00010
Organism: Candidatus Vesicomyidisocius calyptogenae (Prokaryotes > Bacteria > other Gammaproteobacteria > Vesicomyidisocius)
Genes are placed on KEGG's reference pathway by orthology. The organism may not use every step.
Class: Metabolism > Carbohydrate metabolism

[Glycolysis, core module involving three-carbon compounds (module M00002, complete in this genome)]
1) Glycerone phosphate <=> D-Glyceraldehyde 3-phosphate. D-Glyceraldehyde 3-phosphate <=> Glycerone phosphate (R01015, EC 5.3.1.1). Catalysed by triosephosphate isomerase (TIM): tpiA (COSY_0977).
2) D-Glyceraldehyde 3-phosphate <=> 3-Phospho-D-glyceroyl phosphate. D-Glyceraldehyde 3-phosphate + Orthophosphate + NAD+ <=> 3-Phospho-D-glyceroyl phosphate + NADH + H+ (R01061, EC 1.2.1.12). Catalysed by glyceraldehyde 3-phosphate dehydrogenase (phosphorylating): gapA (COSY_0071).
3) 3-Phospho-D-glyceroyl phosphate <=> 3-Phospho-D-glycerate. ATP + 3-Phospho-D-glycerate <=> ADP + 3-Phospho-D-glyceroyl phosphate (R01512, EC 2.7.2.3). Catalysed by phosphoglycerate kinase: pgk (COSY_0072).
4) 3-Phospho-D-glycerate <=> 2-Phospho-D-glycerate. 2-Phospho-D-glycerate <=> 3-Phospho-D-glycerate (R01518, EC 5.4.2.12). Catalysed by 2,3-bisphosphoglycerate-independent phosphoglycerate mutase: gpm (COSY_0969).
5) 2-Phospho-D-glycerate <=> Phosphoenolpyruvate. 2-Phospho-D-glycerate <=> Phosphoenolpyruvate + H2O (R00658, EC 4.2.1.11). Catalysed by enolase 1/2/3: eno (COSY_0332).
6) Phosphoenolpyruvate => Pyruvate. ATP + Pyruvate <=> ADP + Phosphoenolpyruvate (R00200, EC 2.7.1.40). Catalysed by pyruvate kinase: COSY_0073.

[Pyruvate oxidation, pyruvate => acetyl-CoA (module M00307, complete in this genome)]
1) Pyruvate + Thiamin diphosphate => 2-(alpha-Hydroxyethyl)thiamine diphosphate. Pyruvate + Thiamin diphosphate <=> 2-(alpha-Hydroxyethyl)thiamine diphosphate + CO2 (R00014, EC 1.2.4.1). Catalysed by pyruvate dehydrogenase E1 component: aceE (COSY_0425).
2) 2-(alpha-Hydroxyethyl)thiamine diphosphate + Enzyme N6-(lipoyl)lysine <=> [Dihydrolipoyllysine-residue acetyltransferase] S-acetyldihydrolipoyllysine + Thiamin diphosphate (R03270, EC 1.2.4.1). Catalysed by pyruvate dehydrogenase E1 component: aceE.
3) [Dihydrolipoyllysine-residue acetyltransferase] S-acetyldihydrolipoyllysine <=> Acetyl-CoA + Enzyme N6-(dihydrolipoyl)lysine. Acetyl-CoA + Enzyme N6-(dihydrolipoyl)lysine <=> CoA + [Dihydrolipoyllysine-residue acetyltransferase] S-acetyldihydrolipoyllysine (R02569, EC 2.3.1.12). Catalysed by pyruvate dehydrogenase E2 component (dihydrolipoyllysine-residue acetyltransferase): aceF (COSY_0863).
  Alternative to steps 1-3: Pyruvate => Acetyl-CoA. Pyruvate + CoA + NAD+ <=> Acetyl-CoA + CO2 + NADH + H+ (R00209, EC 1.2.1.104). Catalysed by pyruvate dehydrogenase E1 component: aceE; dihydrolipoyl dehydrogenase: lpdA (COSY_0864); pyruvate dehydrogenase E2 component (dihydrolipoyllysine-residue acetyltransferase): aceF.
4) Enzyme N6-(dihydrolipoyl)lysine <=> Enzyme N6-(lipoyl)lysine. Enzyme N6-(dihydrolipoyl)lysine + NAD+ <=> Enzyme N6-(lipoyl)lysine + NADH + H+ (R07618, EC 1.8.1.4). Catalysed by dihydrolipoyl dehydrogenase: lpdA.

[Glycolysis (Embden-Meyerhof pathway), glucose => pyruvate (module M00001, partly present)]
1) alpha-D-Glucose => alpha-D-Glucose 6-phosphate. Reaction R01786 or R02189 or R09085. No gene is listed for this step.
2) alpha-D-Glucose 6-phosphate <=> D-Fructose 6-phosphate (R13199, EC 5.3.1.9). Catalysed by glucose-6-phosphate isomerase: pgi (COSY_0810).
3) D-Fructose 6-phosphate => D-Fructose 1,6-bisphosphate. ATP + D-Fructose 6-phosphate <=> ADP + D-Fructose 1,6-bisphosphate (R00756, EC 2.7.1.11). Catalysed by ATP-dependent phosphofructokinase / diphosphate-dependent phosphofructokinase: pfkA (COSY_0098).
4) D-Fructose 1,6-bisphosphate <=> Glycerone phosphate + D-Glyceraldehyde 3-phosphate (R01068, EC 4.1.2.13). Catalysed by fructose-bisphosphate aldolase, class II: fbaA (COSY_0074).
5) Glycerone phosphate <=> D-Glyceraldehyde 3-phosphate. Reaction R01015 (tpiA), as in step 1 of module M00002.
6) D-Glyceraldehyde 3-phosphate <=> 3-Phospho-D-glyceroyl phosphate. Reaction R01061 (gapA), as in step 2 of module M00002.
7) 3-Phospho-D-glyceroyl phosphate <=> 3-Phospho-D-glycerate. Reaction R01512 (pgk), as in step 3 of module M00002.
8) 3-Phospho-D-glycerate <=> 2-Phospho-D-glycerate. Reaction R01518 (gpm), as in step 4 of module M00002.
9) 2-Phospho-D-glycerate <=> Phosphoenolpyruvate. Reaction R00658 (eno), as in step 5 of module M00002.
10) Phosphoenolpyruvate => Pyruvate. Reaction R00200 (COSY_0073), as in step 6 of module M00002.

[Further reactions]
  alpha-D-Glucose 6-phosphate <=> beta-D-Glucose 6-phosphate (R02739, EC 5.3.1.9). Catalysed by glucose-6-phosphate isomerase: pgi.
  alpha-D-Glucose 6-phosphate <=> beta-D-Fructose 6-phosphate (R02740, EC 5.3.1.9). Catalysed by glucose-6-phosphate isomerase: pgi.
  D-Fructose 6-phosphate <=> D-Fructose 1,6-bisphosphate. Diphosphate + D-Fructose 6-phosphate <=> Orthophosphate + D-Fructose 1,6-bisphosphate (R00764, EC 2.7.1.90). Catalysed by ATP-dependent phosphofructokinase / diphosphate-dependent phosphofructokinase: pfkA.
  D-Glucose 1-phosphate <=> alpha-D-Glucose 6-phosphate (R00959, EC 5.4.2.2). Catalysed by phosphomannomutase / phosphoglucomutase: COSY_0423.

[Modules complete in this genome]
  Glycolysis, core module involving three-carbon compounds (M00002)
  Pyruvate oxidation, pyruvate => acetyl-CoA (M00307)
